A KEGG organism pathway
Organism: Rhodothermaceae bacterium RA (Prokaryotes > Bacteria > Rhodothermota > unclassified Rhodothermaceae)
The steps and any description are KEGG's general ones. This genome's genes are matched to them by orthology.

Reactions:
- 2-Oxoglutarate + Taurine => L-Glutamate + Sulfoacetaldehyde. Taurine + 2-Oxoglutarate <=> Sulfoacetaldehyde + L-Glutamate (R01684, EC 2.6.1.55). Catalysed by taurine---2-oxoglutarate transaminase: AWN76_014510.
- Taurine => 5-L-Glutamyl-taurine. (5-L-Glutamyl)-peptide + Taurine <=> Peptide + 5-L-Glutamyl-taurine (R01687, EC 2.3.2.2). Catalysed by gamma-glutamyltranspeptidase / glutathione hydrolase: AWN76_013140, AWN76_001160, AWN76_008325.
- L-Alanine <=> Pyruvate. L-Alanine + NAD+ + H2O <=> Pyruvate + Ammonia + NADH + H+ (R00396, EC 1.4.1.1). Catalysed by alanine dehydrogenase: AWN76_016700.

This pathway is Taurine and hypotaurine metabolism - Rhodothermaceae bacterium RA.
KEGG pathway rbar00430
Class: Metabolism > Metabolism of other amino acids
